One subsystem of KBase model GCF_000013865.1, a genome-scale metabolic model of Polaromonas sp. JS666: 8 reactions and 10 genes.
The model file names no subsystems; reactions are grouped by the subsystem or pathway that their identifiers have in BiGG, VMH, KEGG or MetaCyc, so a group may be only a fragment of its pathway.

1. acetyl-CoA:3-methyl-2-oxobutanoate C-acetyltransferase (thioester-hydrolysing, carboxymethyl-forming), EC 2.3.3.13, 4.1.3.12
   H2O + Acetyl-CoA + 3-Methyl-2-oxobutanoate -> CoA + H+ + 2-Isopropylmalate  (cytosol)
   Genes: BPRO_RS11535 and BPRO_RS11540

2. 2-Isopropylmalate hydro-lyase, EC 4.2.1.33
   2-Isopropylmalate <-> H2O + 2-Isopropylmaleate  (cytosol)
   Genes: BPRO_RS18015 or BPRO_RS18010 or (BPRO_RS18010 and BPRO_RS18015)

3. 3-Isopropylmalate hydro-lyase, EC 4.2.1.33
   3-Isopropylmalate <-> H2O + 2-Isopropylmaleate  (cytosol)
   Genes: BPRO_RS18015 or BPRO_RS18010 or (BPRO_RS18010 and BPRO_RS18015)

4. (S)-2-Aceto-2-hydroxybutanoate:NADP+ oxidoreductase (isomerizing), EC 1.1.1.86, 5.4.99.3
   2-Aceto-2-hydroxybutanoate <-> (R)-3-Hydroxy-3-methyl-2-oxopentanoate  (cytosol)
   Genes: BPRO_RS11525

5. (R)-2,3-Dihydroxy-3-methylpentanoate:NADP+ oxidoreductase (isomerizing), EC 1.1.1.86
   NADP + 2,3-Dihydroxy-3-methylvalerate <-> NADPH + H+ + (R)-3-Hydroxy-3-methyl-2-oxopentanoate  (cytosol)
   Genes: BPRO_RS11525

6. 3-Isopropylmalate:NAD+ oxidoreductase, EC 1.1.1.85
   NAD + 3-Isopropylmalate <-> NADH + H+ + 2-isopropyl-3-oxosuccinate  (cytosol)
   Genes: BPRO_RS18020

7. (R)-2,3-Dihydroxy-3-methylpentanoate hydro-lyase, EC 4.2.1.9
   2,3-Dihydroxy-3-methylvalerate -> H2O + 3MOP  (cytosol)
   Genes: BPRO_RS10215 and BPRO_RS11415 and BPRO_RS19025 and BPRO_RS25570

8. (R)-2,3-Dihydroxy-3-methylbutanoate:NADP+ oxidoreductase (isomerizing), EC 1.1.1.86
   NADP + 2,3-Dihydroxy-isovalerate <-> NADPH + H+ + 2-Oxo-3-hydroxyisovalerate  (cytosol)
   Genes: BPRO_RS11525

Genes: BPRO_RS11535, BPRO_RS11540, BPRO_RS11525, BPRO_RS18015, BPRO_RS18010, BPRO_RS18020, BPRO_RS10215, BPRO_RS11415, BPRO_RS19025, BPRO_RS25570

Subsystem: Valine, leucine and isoleucine biosynthesis